Transport, extracellular in Paeniclostridium sordellii CBA7122 (part 2 of 2)
Subsystem of AGORA2 Paeniclostridium sordellii CBA7122, a genome-scale metabolic model of Paeniclostridium sordellii CBA7122, version 2.01. It holds 150 reactions and 129 genes.
Reactions are grouped by the subsystem they have in other AGORA2 strains.

69. Transport of Glycylleucine by the Apical Pept1 Amino Acid Transporters (GLYLEUPEPT1tc)
   Glycylleucine [extracellular] + H+ [extracellular] => Glycylleucine [cytoplasm] + H+ [cytoplasm]
   Genes: Paeniclostridium_sordellii_CBA7122__.RAST.CDS.215 or Paeniclostridium_sordellii_CBA7122__.RAST.CDS.217 or Paeniclostridium_sordellii_CBA7122__.RAST.CDS.216 or Paeniclostridium_sordellii_CBA7122__.RAST.CDS.1992 or Paeniclostridium_sordellii_CBA7122__.RAST.CDS.913 or Paeniclostridium_sordellii_CBA7122__.RAST.CDS.1606 or Paeniclostridium_sordellii_CBA7122__.RAST.CDS.2314 or Paeniclostridium_sordellii_CBA7122__.RAST.CDS.221 or Paeniclostridium_sordellii_CBA7122__.RAST.CDS.220 or Paeniclostridium_sordellii_CBA7122__.RAST.CDS.908
   MetaNetX MNXR100350

70. Glycyl-L-methionine transport via ABC system (GLYMETabc)
   ATP [cytoplasm] + Glycyl-L-methionine [extracellular] + H2O [cytoplasm] => ADP [cytoplasm] + Glycyl-L-methionine [cytoplasm] + H+ [cytoplasm] + phosphate [cytoplasm]
   Genes: Paeniclostridium_sordellii_CBA7122__.RAST.CDS.215 or Paeniclostridium_sordellii_CBA7122__.RAST.CDS.217 or Paeniclostridium_sordellii_CBA7122__.RAST.CDS.216 or Paeniclostridium_sordellii_CBA7122__.RAST.CDS.221 or Paeniclostridium_sordellii_CBA7122__.RAST.CDS.908 or Paeniclostridium_sordellii_CBA7122__.RAST.CDS.220 or Paeniclostridium_sordellii_CBA7122__.RAST.CDS.913 or Paeniclostridium_sordellii_CBA7122__.RAST.CDS.1992 or Paeniclostridium_sordellii_CBA7122__.RAST.CDS.2314 or Paeniclostridium_sordellii_CBA7122__.RAST.CDS.1606
   MetaNetX MNXR66730

71. Glycyl-L-phenylalanine transport via ABC system (GLYPHEabc)
   ATP [cytoplasm] + Glycylphenylalanine [extracellular] + H2O [cytoplasm] => ADP [cytoplasm] + Glycylphenylalanine [cytoplasm] + H+ [cytoplasm] + phosphate [cytoplasm]
   Genes: Paeniclostridium_sordellii_CBA7122__.RAST.CDS.215 or Paeniclostridium_sordellii_CBA7122__.RAST.CDS.217 or Paeniclostridium_sordellii_CBA7122__.RAST.CDS.216 or Paeniclostridium_sordellii_CBA7122__.RAST.CDS.913 or Paeniclostridium_sordellii_CBA7122__.RAST.CDS.1992 or Paeniclostridium_sordellii_CBA7122__.RAST.CDS.2314 or Paeniclostridium_sordellii_CBA7122__.RAST.CDS.1606 or Paeniclostridium_sordellii_CBA7122__.RAST.CDS.221 or Paeniclostridium_sordellii_CBA7122__.RAST.CDS.908 or Paeniclostridium_sordellii_CBA7122__.RAST.CDS.220
   MetaNetX MNXR29610

72. Glycyl-L-proline transport via ABC system (GLYPROabc)
   ATP [cytoplasm] + Glycylproline [extracellular] + H2O [cytoplasm] => ADP [cytoplasm] + Glycylproline [cytoplasm] + H+ [cytoplasm] + phosphate [cytoplasm]
   Genes: Paeniclostridium_sordellii_CBA7122__.RAST.CDS.215 or Paeniclostridium_sordellii_CBA7122__.RAST.CDS.217 or Paeniclostridium_sordellii_CBA7122__.RAST.CDS.216 or Paeniclostridium_sordellii_CBA7122__.RAST.CDS.1606 or Paeniclostridium_sordellii_CBA7122__.RAST.CDS.2314 or Paeniclostridium_sordellii_CBA7122__.RAST.CDS.913 or Paeniclostridium_sordellii_CBA7122__.RAST.CDS.1992 or Paeniclostridium_sordellii_CBA7122__.RAST.CDS.908 or Paeniclostridium_sordellii_CBA7122__.RAST.CDS.220 or Paeniclostridium_sordellii_CBA7122__.RAST.CDS.221
   MetaNetX MNXR27780

73. Glycyl-L-tyrosine transport via ABC system (GLYTYRabc)
   ATP [cytoplasm] + Glycyl-L-tyrosine [extracellular] + H2O [cytoplasm] => ADP [cytoplasm] + Glycyl-L-tyrosine [cytoplasm] + H+ [cytoplasm] + phosphate [cytoplasm]
   Genes: Paeniclostridium_sordellii_CBA7122__.RAST.CDS.215 or Paeniclostridium_sordellii_CBA7122__.RAST.CDS.217 or Paeniclostridium_sordellii_CBA7122__.RAST.CDS.216 or Paeniclostridium_sordellii_CBA7122__.RAST.CDS.220 or Paeniclostridium_sordellii_CBA7122__.RAST.CDS.908 or Paeniclostridium_sordellii_CBA7122__.RAST.CDS.221 or Paeniclostridium_sordellii_CBA7122__.RAST.CDS.1606 or Paeniclostridium_sordellii_CBA7122__.RAST.CDS.2314 or Paeniclostridium_sordellii_CBA7122__.RAST.CDS.1992 or Paeniclostridium_sordellii_CBA7122__.RAST.CDS.913
   MetaNetX MNXR29611

74. glycine transport in via proton symport (GLYt2)
   Glycine [extracellular] + H+ [extracellular] => Glycine [cytoplasm] + H+ [cytoplasm]
   Genes: Paeniclostridium_sordellii_CBA7122__.RAST.CDS.1656

75. glycine reversible transport via sodium symport (GLYt4r)
   Glycine [extracellular] + Sodium [extracellular] <=> Glycine [cytoplasm] + Sodium [cytoplasm]
   Genes: Paeniclostridium_sordellii_CBA7122__.RAST.CDS.2075 or Paeniclostridium_sordellii_CBA7122__.RAST.CDS.814
   MetaNetX MNXR2779

76. H2O Transport via Diffusion (H2Ot)
   H2O [extracellular] <=> H2O [cytoplasm]
   MetaNetX MNXR98641

77. hydrogen transport (H2td)
   Hydrogen [cytoplasm] <=> Hydrogen [extracellular]
   MetaNetX MNXR69200

78. Heme transport via ABC system (HEMEti), EC 3.6.3.41
   ATP [cytoplasm] + H2O [cytoplasm] + Protoheme [extracellular] => ADP [cytoplasm] + H+ [cytoplasm] + Protoheme [cytoplasm] + phosphate [cytoplasm]
   MetaNetX MNXR76153

79. hexanesulfonate transport via ABC system (HEXSabc)
   ATP [cytoplasm] + H2O [cytoplasm] + hexanesulfonate [extracellular] => ADP [cytoplasm] + H+ [cytoplasm] + hexanesulfonate [cytoplasm] + phosphate [cytoplasm]
   Genes: Paeniclostridium_sordellii_CBA7122__.RAST.CDS.443 and Paeniclostridium_sordellii_CBA7122__.RAST.CDS.2745 and unknown gene
   MetaNetX MNXR79916

80. Mercury (Hg+2) ABC transporter (HG2abc)
   ATP [cytoplasm] + H2O [cytoplasm] + Hg2+ [cytoplasm] => ADP [cytoplasm] + H+ [cytoplasm] + Hg2+ [extracellular] + phosphate [cytoplasm]
   Genes: Paeniclostridium_sordellii_CBA7122__.RAST.CDS.3322 or Paeniclostridium_sordellii_CBA7122__.RAST.CDS.1815 or Paeniclostridium_sordellii_CBA7122__.RAST.CDS.3167 or Paeniclostridium_sordellii_CBA7122__.RAST.CDS.2373
   MetaNetX MNXR2956

81. L-histidine reversible transport via proton symport (HISt2r)
   H+ [extracellular] + L-histidine [extracellular] <=> H+ [cytoplasm] + L-histidine [cytoplasm]
   MetaNetX MNXR2972

82. Hypoxanthine transport irreversible (HYXNti)
   Hypoxanthine [extracellular] => Hypoxanthine [cytoplasm]
   Genes: Paeniclostridium_sordellii_CBA7122__.RAST.CDS.2533 or Paeniclostridium_sordellii_CBA7122__.RAST.CDS.3221 or Paeniclostridium_sordellii_CBA7122__.RAST.CDS.3219

83. L-isoleucine reversible transport via proton symport (ILEt2r)
   H+ [extracellular] + L-isoleucine [extracellular] <=> H+ [cytoplasm] + L-isoleucine [cytoplasm]
   Genes: Paeniclostridium_sordellii_CBA7122__.RAST.CDS.932 or Paeniclostridium_sordellii_CBA7122__.RAST.CDS.2664 or Paeniclostridium_sordellii_CBA7122__.RAST.CDS.2764 or Paeniclostridium_sordellii_CBA7122__.RAST.CDS.1643
   MetaNetX MNXR3095

84. Indole transport via proton symport, reversible (INDOLEt2r)
   H+ [extracellular] + Indole [extracellular] <=> H+ [cytoplasm] + Indole [cytoplasm]
   MetaNetX MNXR3104

85. Inosine Transport in via Proton Symport, Reversible (INSt2)
   H+ [extracellular] + Inosine [extracellular] <=> H+ [cytoplasm] + Inosine [cytoplasm]
   Genes: Paeniclostridium_sordellii_CBA7122__.RAST.CDS.2033 or Paeniclostridium_sordellii_CBA7122__.RAST.CDS.2021
   MetaNetX MNXR100850

86. isethionate transport via ABC system (ISETACabc)
   ATP [cytoplasm] + H2O [cytoplasm] + Isethionic acid [extracellular] => ADP [cytoplasm] + H+ [cytoplasm] + Isethionic acid [cytoplasm] + phosphate [cytoplasm]
   Genes: unknown gene and Paeniclostridium_sordellii_CBA7122__.RAST.CDS.2745 and Paeniclostridium_sordellii_CBA7122__.RAST.CDS.443
   MetaNetX MNXR3136

87. Isobutyrate transport via proton symport (ISOBUTt2r)
   H+ [extracellular] + Isobutyrate, 2-Methylpropanoate [extracellular] <=> H+ [cytoplasm] + Isobutyrate, 2-Methylpropanoate [cytoplasm]

88. Isocaproate transport via proton symport (ISOCAPRt2r)
   H+ [extracellular] + Isocaproate [extracellular] <=> H+ [cytoplasm] + Isocaproate [cytoplasm]

89. Isovalerate transport via proton symport (ISOVALt2r)
   H+ [extracellular] + Isovalerate, 3-Methylbutanoate [extracellular] <=> H+ [cytoplasm] + Isovalerate, 3-Methylbutanoate [cytoplasm]

90. L-cysteate transport via ABC system (LCYSTabc)
   L-cysteate(1-) [extracellular] + ATP [cytoplasm] + H2O [cytoplasm] => L-cysteate(1-) [cytoplasm] + ADP [cytoplasm] + H+ [cytoplasm] + phosphate [cytoplasm]
   Genes: Paeniclostridium_sordellii_CBA7122__.RAST.CDS.2745 and unknown gene and Paeniclostridium_sordellii_CBA7122__.RAST.CDS.443
   MetaNetX MNXR27800

91. L-leucine reversible transport via proton symport (LEUt2r)
   H+ [extracellular] + L-leucine [extracellular] <=> H+ [cytoplasm] + L-leucine [cytoplasm]
   Genes: Paeniclostridium_sordellii_CBA7122__.RAST.CDS.2664 or Paeniclostridium_sordellii_CBA7122__.RAST.CDS.932 or Paeniclostridium_sordellii_CBA7122__.RAST.CDS.1643 or Paeniclostridium_sordellii_CBA7122__.RAST.CDS.2764
   MetaNetX MNXR3223

92. L-lysine reversible transport via proton symport (LYSt2r)
   H+ [extracellular] + L-lysine [extracellular] <=> H+ [cytoplasm] + L-lysine [cytoplasm]
   Genes: Paeniclostridium_sordellii_CBA7122__.RAST.CDS.394
   MetaNetX MNXR3355

93. maltose transport via PEP:Pyr PTS (MALTpts)
   Maltose [extracellular] + Phosphoenolpyruvate [cytoplasm] => Maltose 6-phosphate [cytoplasm] + Pyruvate [cytoplasm]
   Genes: unknown gene and (Paeniclostridium_sordellii_CBA7122__.RAST.CDS.1241 or Paeniclostridium_sordellii_CBA7122__.RAST.CDS.3105) and Paeniclostridium_sordellii_CBA7122__.RAST.CDS.2947 and (Paeniclostridium_sordellii_CBA7122__.RAST.CDS.1241 or Paeniclostridium_sordellii_CBA7122__.RAST.CDS.3105)
   MetaNetX MNXR3404

94. D-mannose transport via PEP:Pyr PTS (MANpts)
   D-Mannose [extracellular] + Phosphoenolpyruvate [cytoplasm] => D-Mannose 6-phosphate [cytoplasm] + Pyruvate [cytoplasm]
   Genes: Paeniclostridium_sordellii_CBA7122__.RAST.CDS.2939 and unknown genes and Paeniclostridium_sordellii_CBA7122__.RAST.CDS.2947
   MetaNetX MNXR3429

95. L-methionyl-L-alanine transport via ABC system (METALAabc)
   ATP [cytoplasm] + H2O [cytoplasm] + L-methionyl-L-alanine [extracellular] => ADP [cytoplasm] + H+ [cytoplasm] + L-methionyl-L-alanine [cytoplasm] + phosphate [cytoplasm]
   Genes: Paeniclostridium_sordellii_CBA7122__.RAST.CDS.215 or Paeniclostridium_sordellii_CBA7122__.RAST.CDS.217 or Paeniclostridium_sordellii_CBA7122__.RAST.CDS.216 or Paeniclostridium_sordellii_CBA7122__.RAST.CDS.1606 or Paeniclostridium_sordellii_CBA7122__.RAST.CDS.2314 or Paeniclostridium_sordellii_CBA7122__.RAST.CDS.913 or Paeniclostridium_sordellii_CBA7122__.RAST.CDS.1992 or Paeniclostridium_sordellii_CBA7122__.RAST.CDS.908 or Paeniclostridium_sordellii_CBA7122__.RAST.CDS.220 or Paeniclostridium_sordellii_CBA7122__.RAST.CDS.221
   MetaNetX MNXR79907

96. L-methionine reversible transport via proton symport (METt2r)
   H+ [extracellular] + L-methionine [extracellular] <=> H+ [cytoplasm] + L-methionine [cytoplasm]

97. Menaquinone secretion (menaquinone 7) (MK7te)
   Menaquinone 7 [extracellular] => Menaquinone 7 [cytoplasm]
   MetaNetX MNXR80882

98. mannitol transport via PEP:Pyr PTS (MNLpts)
   D-Mannitol [extracellular] + Phosphoenolpyruvate [cytoplasm] => D-Mannitol 1-phosphate [cytoplasm] + Pyruvate [cytoplasm]
   Genes: unknown genes and Paeniclostridium_sordellii_CBA7122__.RAST.CDS.2947 and unknown gene
   MetaNetX MNXR38088

99. manganese transport in via proton symport (MNt2)
   H+ [extracellular] + Mn2+ [extracellular] => H+ [cytoplasm] + Mn2+ [cytoplasm]
   MetaNetX MNXR69476

100. MOPS transport via ABC system (MOPSabc)
   ATP [cytoplasm] + H2O [cytoplasm] + 3-(n-Morpholino)Propanesulfonic Acid [extracellular] => ADP [cytoplasm] + H+ [cytoplasm] + 3-(n-Morpholino)Propanesulfonic Acid [cytoplasm] + phosphate [cytoplasm]
   Genes: Paeniclostridium_sordellii_CBA7122__.RAST.CDS.2745 and unknown gene and Paeniclostridium_sordellii_CBA7122__.RAST.CDS.443
   MetaNetX MNXR79918

101. methanesulfonate transport via ABC system (periplasm) (MSO3abc)
   ATP [cytoplasm] + H2O [cytoplasm] + methanesulfonate [extracellular] => ADP [cytoplasm] + H+ [cytoplasm] + methanesulfonate [cytoplasm] + phosphate [cytoplasm]
   Genes: Paeniclostridium_sordellii_CBA7122__.RAST.CDS.443 and Paeniclostridium_sordellii_CBA7122__.RAST.CDS.2745 and unknown gene
   MetaNetX MNXR3635

102. Nicotinic acid transport by proton symport reversible (NACt2r)
   H+ [cytoplasm] + Nicotinate [cytoplasm] <=> H+ [extracellular] + Nicotinate [extracellular]

103. Sodium Proton Antiporter (H:Na Is 1:1) (NAt3_1)
   H+ [extracellular] + Sodium [cytoplasm] <=> H+ [cytoplasm] + Sodium [extracellular]
   Genes: Paeniclostridium_sordellii_CBA7122__.RAST.CDS.1818 or ((Paeniclostridium_sordellii_CBA7122__.RAST.CDS.1175 or Paeniclostridium_sordellii_CBA7122__.RAST.CDS.1313 or Paeniclostridium_sordellii_CBA7122__.RAST.CDS.1877) and unknown gene)
   MetaNetX MNXR101803

104. Transport of Ammonium ion (NH4tb), EC 3.2.1.18
   Ammonium [extracellular] <=> Ammonium [cytoplasm]
   MetaNetX MNXR82602

105. O2 transport in via diffusion (O2t5i)
   O2 [extracellular] => O2 [cytoplasm]

106. phenylacetate transport in via proton symporter (PACt2r)
   H+ [extracellular] + phenylacetate [extracellular] <=> H+ [cytoplasm] + phenylacetate [cytoplasm]

107. Lead (Pb+2) ABC transporter (PBt)
   ATP [cytoplasm] + H2O [cytoplasm] + Lead [cytoplasm] => ADP [cytoplasm] + H+ [cytoplasm] + Lead [extracellular] + phosphate [cytoplasm]
   Genes: Paeniclostridium_sordellii_CBA7122__.RAST.CDS.3167 or Paeniclostridium_sordellii_CBA7122__.RAST.CDS.2373 or Paeniclostridium_sordellii_CBA7122__.RAST.CDS.1815 or Paeniclostridium_sordellii_CBA7122__.RAST.CDS.3322
   MetaNetX MNXR94339

108. L-phenylalanine reversible transport via proton symport (PHEt2r)
   H+ [extracellular] + L-phenylalanine [extracellular] <=> H+ [cytoplasm] + L-phenylalanine [cytoplasm]
   MetaNetX MNXR29122

109. Phenylpyruvate transport in via proton symport reversible (PHPYRt2r)
   H+ [extracellular] + keto-phenylpyruvate [extracellular] <=> H+ [cytoplasm] + keto-phenylpyruvate [cytoplasm]

110. phosphate transport via ABC system (PIabc), EC 3.6.3.27
   ATP [cytoplasm] + H2O [cytoplasm] + phosphate [extracellular] => ADP [cytoplasm] + H+ [cytoplasm] + 2 phosphate [cytoplasm]
   Genes: (Paeniclostridium_sordellii_CBA7122__.RAST.CDS.648 or Paeniclostridium_sordellii_CBA7122__.RAST.CDS.274) and Paeniclostridium_sordellii_CBA7122__.RAST.CDS.275 and Paeniclostridium_sordellii_CBA7122__.RAST.CDS.276 and Paeniclostridium_sordellii_CBA7122__.RAST.CDS.277
   MetaNetX MNXR4293

111. PIt7ir
   3 Sodium [extracellular] + phosphate [extracellular] => 3 Sodium [cytoplasm] + phosphate [cytoplasm]
   Genes: Paeniclostridium_sordellii_CBA7122__.RAST.CDS.263 or Paeniclostridium_sordellii_CBA7122__.RAST.CDS.2451 or Paeniclostridium_sordellii_CBA7122__.RAST.CDS.1305 or Paeniclostridium_sordellii_CBA7122__.RAST.CDS.801

112. Pantothenate sodium symporter (PNTOt4)
   Sodium [extracellular] + (R)-Pantothenate [extracellular] => Sodium [cytoplasm] + (R)-Pantothenate [cytoplasm]
   Genes: Paeniclostridium_sordellii_CBA7122__.RAST.CDS.2200
   MetaNetX MNXR103054

113. Propionate transport via proton symport reversible (PPAt2r)
   H+ [cytoplasm] + Propionate [cytoplasm] <=> H+ [extracellular] + Propionate [extracellular]

114. L-proline transport via ABC system (PROabc)
   ATP [cytoplasm] + H2O [cytoplasm] + L-proline [extracellular] => ADP [cytoplasm] + H+ [cytoplasm] + phosphate [cytoplasm] + L-proline [cytoplasm]
   Genes: Paeniclostridium_sordellii_CBA7122__.RAST.CDS.597
   MetaNetX MNXR4453

115. L-Proline Reversible Transport via Proton Symport (PROt2r)
   H+ [extracellular] + L-proline [extracellular] <=> H+ [cytoplasm] + L-proline [cytoplasm]
   MetaNetX MNXR103211

116. Putrescine-ABC transport (PTRCabc), EC 3.6.3.31
   ATP [cytoplasm] + H2O [cytoplasm] + Putrescine [extracellular] => ADP [cytoplasm] + H+ [cytoplasm] + phosphate [cytoplasm] + Putrescine [cytoplasm]
   Genes: Paeniclostridium_sordellii_CBA7122__.RAST.CDS.460 and unknown gene and (Paeniclostridium_sordellii_CBA7122__.RAST.CDS.1513 or Paeniclostridium_sordellii_CBA7122__.RAST.CDS.459) and Paeniclostridium_sordellii_CBA7122__.RAST.CDS.461 and unknown genes and (Paeniclostridium_sordellii_CBA7122__.RAST.CDS.462 or Paeniclostridium_sordellii_CBA7122__.RAST.CDS.598)
   MetaNetX MNXR29076

117. Ubiquinone-8 uptake via ABC transporter (Q8abc)
   ATP [cytoplasm] + H2O [cytoplasm] + Ubiquinone-8 [extracellular] => ADP [cytoplasm] + H+ [cytoplasm] + phosphate [cytoplasm] + Ubiquinone-8 [cytoplasm]

118. riboflavin transport in via proton symport reversible (RIBFLVt2r)
   H+ [extracellular] + Riboflavin [extracellular] <=> H+ [cytoplasm] + Riboflavin [cytoplasm]
   Genes: Paeniclostridium_sordellii_CBA7122__.RAST.CDS.3258
   MetaNetX MNXR4624

119. salicin transport via PEP:Pyr PTS (SALCpts)
   Phosphoenolpyruvate [cytoplasm] + Salicin [extracellular] => Pyruvate [cytoplasm] + Salicin 6-phosphate [cytoplasm]
   Genes: unknown genes and Paeniclostridium_sordellii_CBA7122__.RAST.CDS.2947 and unknown genes
   MetaNetX MNXR55898

120. D sorbitol transport via PEPPyr PTS (SBTpts)
   Phosphoenolpyruvate [cytoplasm] + D-glucitol [extracellular] => Pyruvate [cytoplasm] + D-Sorbitol 6-phosphate [cytoplasm]
   Genes: unknown genes and Paeniclostridium_sordellii_CBA7122__.RAST.CDS.2947 and unknown gene
   MetaNetX MNXR4785

121. L-serine reversible transport via proton symport (SERt2r)
   H+ [extracellular] + L-serine [extracellular] <=> H+ [cytoplasm] + L-serine [cytoplasm]
   Genes: Paeniclostridium_sordellii_CBA7122__.RAST.CDS.1656
   MetaNetX MNXR104352

122. Siroheme transport via ABC system (SHEMEabc)
   ATP [cytoplasm] + H2O [cytoplasm] + Siroheme [extracellular] => ADP [cytoplasm] + H+ [cytoplasm] + phosphate [cytoplasm] + Siroheme [cytoplasm]

123. sulfate transport in via proton symport (SO4t2)
   H+ [extracellular] + sulfate [extracellular] <=> H+ [cytoplasm] + sulfate [cytoplasm]
   Genes: Paeniclostridium_sordellii_CBA7122__.RAST.CDS.2553
   MetaNetX MNXR4870

124. spermidine transport via ABC system (SPMDabc), EC 3.6.3.31
   ATP [cytoplasm] + H2O [cytoplasm] + Spermidine [extracellular] => ADP [cytoplasm] + H+ [cytoplasm] + phosphate [cytoplasm] + Spermidine [cytoplasm]
   Genes: (Paeniclostridium_sordellii_CBA7122__.RAST.CDS.459 or Paeniclostridium_sordellii_CBA7122__.RAST.CDS.1513) and Paeniclostridium_sordellii_CBA7122__.RAST.CDS.461 and Paeniclostridium_sordellii_CBA7122__.RAST.CDS.460 and unknown gene and (Paeniclostridium_sordellii_CBA7122__.RAST.CDS.462 or Paeniclostridium_sordellii_CBA7122__.RAST.CDS.598) and unknown genes
   MetaNetX MNXR29075

125. succinate transport via proton symport (SUCCt2r)
   H+ [extracellular] + Succinate [extracellular] <=> H+ [cytoplasm] + Succinate [cytoplasm]
   MetaNetX MNXR4949

126. sucrose transport via PEP:Pyr PTS (SUCpts), EC 2.7.1.69
   Phosphoenolpyruvate [cytoplasm] + Sucrose [extracellular] => Pyruvate [cytoplasm] + Sucrose 6-phosphate [cytoplasm]
   Genes: unknown genes and Paeniclostridium_sordellii_CBA7122__.RAST.CDS.2947 and unknown gene
   MetaNetX MNXR4963

127. sulfoacetate transport via ABC system (SULFACabc)
   ATP [cytoplasm] + H2O [cytoplasm] + sulfoacetate [extracellular] => ADP [cytoplasm] + H+ [cytoplasm] + phosphate [cytoplasm] + sulfoacetate [cytoplasm]
   Genes: Paeniclostridium_sordellii_CBA7122__.RAST.CDS.2745 and unknown gene and Paeniclostridium_sordellii_CBA7122__.RAST.CDS.443
   MetaNetX MNXR4964

128. taurine transport via ABC system (TAURabc), EC 3.6.3.36
   ATP [cytoplasm] + H2O [cytoplasm] + Taurine [extracellular] => ADP [cytoplasm] + H+ [cytoplasm] + phosphate [cytoplasm] + Taurine [cytoplasm]
   Genes: Paeniclostridium_sordellii_CBA7122__.RAST.CDS.443 and unknown gene and Paeniclostridium_sordellii_CBA7122__.RAST.CDS.2745
   MetaNetX MNXR4988

129. Thymidine Transport in via Proton Symport Reversible (THMDt2r)
   H+ [extracellular] + Thymidine [extracellular] <=> H+ [cytoplasm] + Thymidine [cytoplasm]
   Genes: Paeniclostridium_sordellii_CBA7122__.RAST.CDS.2033 or Paeniclostridium_sordellii_CBA7122__.RAST.CDS.2021
   MetaNetX MNXR5042

130. thiamine transport via ABC system (THMabc)
   ATP [cytoplasm] + H2O [cytoplasm] + Thiamin [extracellular] => ADP [cytoplasm] + H+ [cytoplasm] + phosphate [cytoplasm] + Thiamin [cytoplasm]
   MetaNetX MNXR5051

131. L-threonine reversible transport via proton symport (THRt2r)
   H+ [extracellular] + L-threonine [extracellular] <=> H+ [cytoplasm] + L-threonine [cytoplasm]
   MetaNetX MNXR5067

132. trehalose transport via PEP:Pyr PTS (TREpts), EC 2.7.1.69
   Phosphoenolpyruvate [cytoplasm] + Trehalose [extracellular] => Pyruvate [cytoplasm] + alpha,alpha-Trehalose 6-phosphate [cytoplasm]
   Genes: unknown gene and Paeniclostridium_sordellii_CBA7122__.RAST.CDS.2947 and unknown genes
   MetaNetX MNXR5126

133. L-tryptophan reversible transport via proton symport (TRPt2r)
   H+ [extracellular] + L-tryptophan [extracellular] <=> H+ [cytoplasm] + L-tryptophan [cytoplasm]
   Genes: Paeniclostridium_sordellii_CBA7122__.RAST.CDS.1187
   MetaNetX MNXR5145

134. L-tyrosine reversible transport via proton symport (TYRt2r)
   H+ [extracellular] + L-tyrosine [extracellular] <=> H+ [cytoplasm] + L-tyrosine [cytoplasm]
   MetaNetX MNXR5180

135. uracil transport in via proton symport (URAt2)
   H+ [extracellular] + uracil [extracellular] => H+ [cytoplasm] + uracil [cytoplasm]
   Genes: Paeniclostridium_sordellii_CBA7122__.RAST.CDS.2867

136. Urea Transport via Facilitate Diffusion (UREAt)
   Urea [extracellular] <=> Urea [cytoplasm]
   Genes: Paeniclostridium_sordellii_CBA7122__.RAST.CDS.1801
   MetaNetX MNXR105156

137. Uridine Transport in via Proton Symport Reversible (URIt2r)
   H+ [extracellular] + Uridine [extracellular] <=> H+ [cytoplasm] + Uridine [cytoplasm]
   Genes: Paeniclostridium_sordellii_CBA7122__.RAST.CDS.2021 or Paeniclostridium_sordellii_CBA7122__.RAST.CDS.2033
   MetaNetX MNXR5310

138. L-valine reversible transport via proton symport (VALt2r)
   H+ [extracellular] + L-valine [extracellular] <=> H+ [cytoplasm] + L-valine [cytoplasm]
   Genes: Paeniclostridium_sordellii_CBA7122__.RAST.CDS.2764 or Paeniclostridium_sordellii_CBA7122__.RAST.CDS.1643 or Paeniclostridium_sordellii_CBA7122__.RAST.CDS.2664 or Paeniclostridium_sordellii_CBA7122__.RAST.CDS.932
   MetaNetX MNXR5323

139. zinc transport via ABC system (ZNabc), EC 3.6.3.5
   ATP [cytoplasm] + H2O [cytoplasm] + Zinc [extracellular] => ADP [cytoplasm] + H+ [cytoplasm] + phosphate [cytoplasm] + Zinc [cytoplasm]
   Genes: Paeniclostridium_sordellii_CBA7122__.RAST.CDS.360 and Paeniclostridium_sordellii_CBA7122__.RAST.CDS.359 and Paeniclostridium_sordellii_CBA7122__.RAST.CDS.358
   MetaNetX MNXR5385

140. Major Facilitator (Mfs) Tcdb:2.A.18.6.3 (r1144)
   L-glutamate [extracellular] + Sodium [extracellular] => L-glutamate [cytoplasm] + Sodium [cytoplasm]
   Genes: Paeniclostridium_sordellii_CBA7122__.RAST.CDS.919 or Paeniclostridium_sordellii_CBA7122__.RAST.CDS.2078 or Paeniclostridium_sordellii_CBA7122__.RAST.CDS.2057 or Paeniclostridium_sordellii_CBA7122__.RAST.CDS.1710 or Paeniclostridium_sordellii_CBA7122__.RAST.CDS.578 or Paeniclostridium_sordellii_CBA7122__.RAST.CDS.2271

141. Major Facilitator(MFS) TCDB:2.A.1.14.6 (r2137)
   Chloride [extracellular] <=> Chloride [cytoplasm]
   Genes: Paeniclostridium_sordellii_CBA7122__.RAST.CDS.793 or Paeniclostridium_sordellii_CBA7122__.RAST.CDS.1559
   MetaNetX MNXR1218

142. Copper transport via ABC system (Cuabc), EC 3.6.3.4
   ATP [cytoplasm] + Cu2+ [extracellular] + H2O [cytoplasm] => ADP [cytoplasm] + Cu2+ [cytoplasm] + H+ [cytoplasm] + phosphate [cytoplasm]
   Genes: Paeniclostridium_sordellii_CBA7122__.RAST.CDS.3322 or Paeniclostridium_sordellii_CBA7122__.RAST.CDS.2373 or Paeniclostridium_sordellii_CBA7122__.RAST.CDS.3167 or Paeniclostridium_sordellii_CBA7122__.RAST.CDS.1815
   MetaNetX MNXR19990

143. Copper export via ATPase (Cut1), EC 3.6.3, 3.6.3.4
   ATP [cytoplasm] + Cu2+ [cytoplasm] + H2O [cytoplasm] => ADP [cytoplasm] + Cu2+ [extracellular] + H+ [cytoplasm] + phosphate [cytoplasm]
   Genes: Paeniclostridium_sordellii_CBA7122__.RAST.CDS.3322 or Paeniclostridium_sordellii_CBA7122__.RAST.CDS.3167 or Paeniclostridium_sordellii_CBA7122__.RAST.CDS.2373 or Paeniclostridium_sordellii_CBA7122__.RAST.CDS.1815
   MetaNetX MNXR19990

144. H+/K+ Gastric/Non-Gastric P-ATPase And ABC ATPase (HKt), EC 3.6.3.10, 3.6.3.12
   ATP [cytoplasm] + H2O [cytoplasm] + potassium [extracellular] => ADP [cytoplasm] + H+ [extracellular] + potassium [cytoplasm] + phosphate [cytoplasm]
   Genes: Paeniclostridium_sordellii_CBA7122__.RAST.CDS.957 or Paeniclostridium_sordellii_CBA7122__.RAST.CDS.956 or Paeniclostridium_sordellii_CBA7122__.RAST.CDS.958
   MetaNetX MNXR100657

145. potassium transport via uniport reversible (facilitated diffusion) (Kt1r)
   potassium [extracellular] <=> potassium [cytoplasm]
   MetaNetX MNXR3189

146. potassium proton antiporter irreversible (Kt3)
   H+ [extracellular] + potassium [cytoplasm] => H+ [cytoplasm] + potassium [extracellular]
   Genes: Paeniclostridium_sordellii_CBA7122__.RAST.CDS.3075 or Paeniclostridium_sordellii_CBA7122__.RAST.CDS.3074

147. magnesium transport via ABC system (MG2abc), EC 3.6.3.2
   ATP [cytoplasm] + H2O [cytoplasm] + magnesium [extracellular] => ADP [cytoplasm] + H+ [cytoplasm] + magnesium [cytoplasm] + phosphate [cytoplasm]
   MetaNetX MNXR3513

148. magnesium transport in/out via permease (no H+) (MGt5)
   magnesium [cytoplasm] <=> magnesium [extracellular]
   Genes: Paeniclostridium_sordellii_CBA7122__.RAST.CDS.1853
   MetaNetX MNXR3516

149. D-ribose transport out via ABC system (RIBABCte)
   ATP [cytoplasm] + H2O [cytoplasm] + D-ribose [cytoplasm] => ADP [cytoplasm] + H+ [cytoplasm] + phosphate [cytoplasm] + D-ribose [extracellular]
   Genes: Paeniclostridium_sordellii_CBA7122__.RAST.CDS.1962 and (Paeniclostridium_sordellii_CBA7122__.RAST.CDS.1964 or Paeniclostridium_sordellii_CBA7122__.RAST.CDS.1734) and (Paeniclostridium_sordellii_CBA7122__.RAST.CDS.1735 or Paeniclostridium_sordellii_CBA7122__.RAST.CDS.1963) and (Paeniclostridium_sordellii_CBA7122__.RAST.CDS.1965 or Paeniclostridium_sordellii_CBA7122__.RAST.CDS.1676)
   MetaNetX MNXR69860

150. D-ribose transport via ABC system (RIBabc), EC 3.6.3.17
   ATP [cytoplasm] + H2O [cytoplasm] + D-ribose [extracellular] => ADP [cytoplasm] + H+ [cytoplasm] + phosphate [cytoplasm] + D-ribose [cytoplasm]
   Genes: (Paeniclostridium_sordellii_CBA7122__.RAST.CDS.1734 or Paeniclostridium_sordellii_CBA7122__.RAST.CDS.1964) and (Paeniclostridium_sordellii_CBA7122__.RAST.CDS.1735 or Paeniclostridium_sordellii_CBA7122__.RAST.CDS.1963) and Paeniclostridium_sordellii_CBA7122__.RAST.CDS.1962 and (Paeniclostridium_sordellii_CBA7122__.RAST.CDS.1965 or Paeniclostridium_sordellii_CBA7122__.RAST.CDS.1676)
   MetaNetX MNXR69860